Pathway: Propanoate metabolism - Phreatobacter aquaticus
KEGG pathway paqt00640
Organism: Phreatobacter aquaticus (Prokaryotes > Bacteria > Alphaproteobacteria > Phreatobacter)
Projected from a reference pathway through KEGG orthologs, so not all of it need apply to this organism.
Only part of this genome's gene assignments is listed here.
Class: Metabolism > Carbohydrate metabolism

## Propanoyl-CoA metabolism, propanoyl-CoA => succinyl-CoA (module M00741, complete in this genome)
1. Propanoyl-CoA => (S)-Methylmalonyl-CoA. ATP + Propanoyl-CoA + HCO3- <=> ADP + Orthophosphate + (S)-Methylmalonyl-CoA (R01859, EC 6.4.1.3). Catalysed by propionyl-CoA carboxylase alpha subunit: E8L99_19295; propionyl-CoA carboxylase beta subunit: E8L99_16025; acetyl-CoA/propionyl-CoA/long-chain acyl-CoA carboxylase, biotin carboxylase, biotin carboxyl carrier protein: E8L99_19520.
2. (S)-Methylmalonyl-CoA <=> (R)-Methylmalonyl-CoA. (R)-Methylmalonyl-CoA <=> (S)-Methylmalonyl-CoA (R02765, EC 5.1.99.1). Catalysed by methylmalonyl-CoA/ethylmalonyl-CoA epimerase: mce (E8L99_18880).
3. (R)-Methylmalonyl-CoA <=> Succinyl-CoA (R00833, EC 5.4.99.2). Catalysed by methylmalonyl-CoA mutase: E8L99_12725, scpA (E8L99_12730).

## Further reactions
Propanoyl-CoA <=> Propenoyl-CoA. Electron-transferring flavoprotein + Propanoyl-CoA <=> Reduced electron-transferring flavoprotein + Propenoyl-CoA (R04432, EC 1.3.8.1). Catalysed by butyryl-CoA dehydrogenase: E8L99_08330, E8L99_11430.
Propenoyl-CoA <=> 3-Hydroxypropionyl-CoA. 3-Hydroxypropionyl-CoA <=> Propenoyl-CoA + H2O (R03045, EC 4.2.1.17). Catalysed by enoyl-CoA hydratase: E8L99_06190, E8L99_08555; 3-hydroxyacyl-CoA dehydrogenase / enoyl-CoA hydratase / 3-hydroxybutyryl-CoA epimerase: E8L99_08200.
3-Oxopropanoate => Acetyl-CoA. 3-Oxopropanoate + CoA + NAD+ <=> Acetyl-CoA + CO2 + NADH + H+ (R00705, EC 1.2.1.18, 1.2.1.27). Catalysed by malonate-semialdehyde dehydrogenase (acetylating) / methylmalonate-semialdehyde dehydrogenase: E8L99_02825.
3-Oxopropanoate => Acetyl-CoA. 3-Oxopropanoate + CoA + NADP+ <=> Acetyl-CoA + CO2 + NADPH + H+ (R00706, EC 1.2.1.18). Catalysed by malonate-semialdehyde dehydrogenase (acetylating) / methylmalonate-semialdehyde dehydrogenase: E8L99_02825.
(Z)-But-2-ene-1,2,3-tricarboxylate <=> (2S,3R)-3-Hydroxybutane-1,2,3-tricarboxylate. (2S,3R)-3-Hydroxybutane-1,2,3-tricarboxylate <=> (Z)-But-2-ene-1,2,3-tricarboxylate + H2O (R04425, EC 4.2.1.99). Catalysed by aconitate hydratase A / 2-methylisocitrate dehydratase: acnA (E8L99_03795).
Propanoyl-CoA <=> Propionyladenylate. Propionyladenylate + CoA <=> AMP + Propanoyl-CoA (R00926, EC 6.2.1.1, 6.2.1.17). Catalysed by acetyl-CoA synthetase: acs (E8L99_05460), E8L99_11420, E8L99_11560; propionyl-CoA synthetase: E8L99_22565.
Propionyladenylate <=> Propanoate. ATP + Propanoate <=> Diphosphate + Propionyladenylate (R01354, EC 6.2.1.1, 6.2.1.17). Catalysed by acetyl-CoA synthetase: acs, E8L99_11420, E8L99_11560; propionyl-CoA synthetase: E8L99_22565.
Enzyme N6-(dihydrolipoyl)lysine => Enzyme N6-(lipoyl)lysine. Enzyme N6-(dihydrolipoyl)lysine + NAD+ <=> Enzyme N6-(lipoyl)lysine + NADH + H+ (R07618, EC 1.8.1.4). Catalysed by dihydrolipoyl dehydrogenase: E8L99_10965, lpdA (E8L99_17490).
Propanoate <=> Propanoyl-CoA. Acetyl-CoA + Propanoate <=> Acetate + Propanoyl-CoA (R00928, EC 2.8.3.1). Catalysed by propionate CoA-transferase: E8L99_03505.
Propenoyl-CoA => Propanoyl-CoA. Propanoyl-CoA + NADP+ <=> Propenoyl-CoA + NADPH + H+ (R00919, EC 1.3.1.-). Catalysed by acrylyl-CoA reductase (NADPH): E8L99_05075.
3-Oxopropanoate <=> beta-Alanine. L-Alanine + 3-Oxopropanoate <=> Pyruvate + beta-Alanine (R00907, EC 2.6.1.18). Catalysed by beta-alanine--pyruvate transaminase: E8L99_04875.
Acetyl-CoA => Malonyl-CoA. ATP + Acetyl-CoA + HCO3- <=> ADP + Orthophosphate + Malonyl-CoA (R00742, EC 6.4.1.2). Catalysed by acetyl-CoA carboxylase, biotin carboxylase subunit: accC (E8L99_16060); acetyl-CoA carboxylase carboxyl transferase subunit alpha: E8L99_04110; acetyl-CoA carboxylase carboxyl transferase subunit beta: E8L99_13645; acetyl-CoA carboxylase biotin carboxyl carrier protein: accB (E8L99_16065); acetyl-CoA/propionyl-CoA/long-chain acyl-CoA carboxylase, biotin carboxylase, biotin carboxyl carrier protein: E8L99_19520.
Malonyl-CoA => Acetyl-CoA. Malonyl-CoA <=> Acetyl-CoA + CO2 (R00233, EC 4.1.1.9). Catalysed by malonyl-CoA decarboxylase: E8L99_06195.
(S)-Methylmalonate semialdehyde => Propanoyl-CoA. (S)-Methylmalonate semialdehyde + CoA + NAD+ <=> Propanoyl-CoA + CO2 + NADH + H+ (R00935, EC 1.2.1.27). Catalysed by malonate-semialdehyde dehydrogenase (acetylating) / methylmalonate-semialdehyde dehydrogenase: E8L99_02825.
Succinate <=> Succinyl-CoA. ATP + Succinate + CoA <=> ADP + Orthophosphate + Succinyl-CoA (R00405, EC 6.2.1.5). Catalysed by succinyl-CoA synthetase alpha subunit: sucD (E8L99_10995).
Glycerone phosphate => Methylglyoxal. Glycerone phosphate <=> Methylglyoxal + Orthophosphate (R01016, EC 4.2.3.3). Catalysed by methylglyoxal synthase: E8L99_02870.
(S)-Lactate <=> Lactoyl-CoA. Lactoyl-CoA + Propanoate <=> (S)-Lactate + Propanoyl-CoA (R01449, EC 2.8.3.1). Catalysed by propionate CoA-transferase: E8L99_03505.

## Modules complete in this genome
Propanoyl-CoA metabolism, propanoyl-CoA => succinyl-CoA (M00741)
